# Pyrimidine metabolism - Arenibacter algicola
KEGG pathway aalg00240
Organism: Arenibacter algicola (Prokaryotes > Bacteria > Bacteroidota > Arenibacter)
Genes are placed on KEGG's reference pathway by orthology. The organism may not use every step.
Class: Metabolism > Nucleotide metabolism

Pyrimidine ribonucleotide biosynthesis, UMP => UDP/UTP,CDP/CTP (module M00052, complete in this genome)
(1) UMP <=> UDP. ATP + UMP <=> ADP + UDP (R00158, EC 2.7.4.22). Catalysed by uridylate kinase: pyrH (AREALGSMS7_02224).
(2) UDP <=> UTP. ATP + UDP <=> ADP + UTP (R00156, EC 2.7.4.6). Catalysed by nucleoside-diphosphate kinase: ndk (AREALGSMS7_02680).
(3) UTP => CTP. ATP + UTP + Ammonia <=> ADP + Orthophosphate + CTP (R00571, EC 6.3.4.2). Catalysed by CTP synthase: pyrG (AREALGSMS7_02792). Alternatively: ATP + UTP + L-Glutamine + H2O <=> ADP + Orthophosphate + CTP + L-Glutamate (R00573, EC 6.3.4.2). Catalysed by CTP synthase: pyrG.
(4) CTP <=> CDP. ATP + CDP <=> ADP + CTP (R00570, EC 2.7.4.6). Catalysed by nucleoside-diphosphate kinase: ndk.

Deoxyribonucleotide biosynthesis, ADP/GDP/CDP/UDP => dATP/dGTP/dCTP/dUTP (module M00053, complete in this genome)
(1) ADP => dADP. dADP + Thioredoxin disulfide + H2O <=> Thioredoxin + ADP (R02017, EC 1.17.4.1). Catalysed by ribonucleoside-diphosphate reductase alpha chain: nrdZ (AREALGSMS7_01038), nrdA (AREALGSMS7_01559); ribonucleoside-diphosphate reductase beta chain: nrdB (AREALGSMS7_01558).
(2) dADP => dATP. ATP + dADP <=> ADP + dATP (R01137, EC 2.7.4.6). Catalysed by nucleoside-diphosphate kinase: ndk.
(3) New starting compound: GDP => dGDP. dGDP + Thioredoxin disulfide + H2O <=> GDP + Thioredoxin (R02019, EC 1.17.4.1). Catalysed by ribonucleoside-diphosphate reductase alpha chain: nrdZ, nrdA; ribonucleoside-diphosphate reductase beta chain: nrdB.
(4) dGDP => dGTP. ATP + dGDP <=> ADP + dGTP (R01857, EC 2.7.4.6). Catalysed by nucleoside-diphosphate kinase: ndk.
(5) New starting compound: CDP => dCDP. dCDP + Thioredoxin disulfide + H2O <=> Thioredoxin + CDP (R02024, EC 1.17.4.1). Catalysed by ribonucleoside-diphosphate reductase alpha chain: nrdZ, nrdA; ribonucleoside-diphosphate reductase beta chain: nrdB.
(6) dCDP <=> dCTP. ATP + dCDP <=> ADP + dCTP (R02326, EC 2.7.4.6). Catalysed by nucleoside-diphosphate kinase: ndk.
(7) New starting compound: UDP => dUDP. dUDP + Thioredoxin disulfide + H2O <=> Thioredoxin + UDP (R02018, EC 1.17.4.1). Catalysed by ribonucleoside-diphosphate reductase alpha chain: nrdZ, nrdA; ribonucleoside-diphosphate reductase beta chain: nrdB.
(8) dUDP <=> dUTP. ATP + dUDP <=> ADP + dUTP (R02331, EC 2.7.4.6). Catalysed by nucleoside-diphosphate kinase: ndk.

De novo pyrimidine biosynthesis, glutamine (+ PRPP) => UMP (module M00051, partly present)
(1) L-Glutamine => Carbamoyl phosphate. 2 ATP + L-Glutamine + HCO3- + H2O <=> 2 ADP + Orthophosphate + L-Glutamate + Carbamoyl phosphate (R00575, EC 6.3.5.5). Catalysed by carbamoyl-phosphate synthase large subunit: AREALGSMS7_03222, carB (AREALGSMS7_03936); carbamoyl-phosphate synthase small subunit: carA (AREALGSMS7_00293).
(2) Carbamoyl phosphate => N-Carbamoyl-L-aspartate. Carbamoyl phosphate + L-Aspartate <=> Orthophosphate + N-Carbamoyl-L-aspartate (R01397, EC 2.1.3.2). Catalysed by aspartate carbamoyltransferase catalytic subunit: pyrB (AREALGSMS7_02835).
(3) N-Carbamoyl-L-aspartate <=> (S)-Dihydroorotate. (S)-Dihydroorotate + H2O <=> N-Carbamoyl-L-aspartate (R01993, EC 3.5.2.3). Catalysed by dihydroorotase: AREALGSMS7_00827, AREALGSMS7_01246, AREALGSMS7_04495.
(4) (S)-Dihydroorotate <=> Orotate. (S)-Dihydroorotate + Quinone <=> Orotate + Hydroquinone (R01868, EC 1.3.5.2). Catalysed by dihydroorotate dehydrogenase: pyrD (AREALGSMS7_03321).
(5) Orotate + 5-Phospho-alpha-D-ribose 1-diphosphate <=> Orotidine 5'-phosphate. Orotidine 5'-phosphate + Diphosphate <=> Orotate + 5-Phospho-alpha-D-ribose 1-diphosphate (R01870, EC 2.4.2.10). Catalysed by orotate phosphoribosyltransferase: pyrE (AREALGSMS7_00057).
(6) Orotidine 5'-phosphate => UMP. Orotidine 5'-phosphate <=> UMP + CO2 (R00965, EC 4.1.1.23). Catalysed by orotidine-5'-phosphate decarboxylase: pyrF (AREALGSMS7_04833).

Pyrimidine deoxyribonucleotide biosynthesis, UDP => dTTP (module M00938, partly present)
(1) UDP => dUDP. Reaction R02018 (nrdZ, nrdA, nrdB), as in step 7 of module M00053.
(2) dUDP <=> dUTP. Reaction R02331 (ndk), as in step 8 of module M00053.
(3) dUTP => dUMP. dUTP + H2O <=> dUMP + Diphosphate (R02100, EC 3.6.1.23). Catalysed by dUTP diphosphatase: dut (AREALGSMS7_01448).
(4) dUMP => dTMP. dUMP + 5,10-Methylenetetrahydrofolate <=> Dihydrofolate + dTMP (R02101, EC 2.1.1.45). Catalysed by thymidylate synthase: thyA2 (AREALGSMS7_00381).
(5) dTMP => dTDP. Reaction R02094. No gene is listed for this step.
(6) dTDP <=> dTTP. ATP + dTDP <=> ADP + dTTP (R02093, EC 2.7.4.6). Catalysed by nucleoside-diphosphate kinase: ndk.

Further reactions
  Uracil => UMP. UMP + Diphosphate <=> Uracil + 5-Phospho-alpha-D-ribose 1-diphosphate (R00966, EC 2.4.2.9). Catalysed by uracil phosphoribosyltransferase: upp (AREALGSMS7_03543); pyrimidine operon attenuation protein / uracil phosphoribosyltransferase: AREALGSMS7_02834, AREALGSMS7_04925.
  UMP => Uridine. UMP + H2O <=> Uridine + Orthophosphate (R00963, EC 3.1.3.5). Catalysed by 5'-nucleotidase: AREALGSMS7_04657; 5'/3'-nucleotidase: surE (AREALGSMS7_00736).
  Uridine => UMP. ATP + Uridine <=> ADP + UMP (R00964, EC 2.7.1.48). Catalysed by uridine kinase: udk (AREALGSMS7_02704).
  Uridine => UMP. UTP + Uridine <=> UDP + UMP (R00967). Catalysed by uridine kinase: udk.
  Uridine => UMP. GTP + Uridine <=> GDP + UMP (R00968, EC 2.7.1.48). Catalysed by uridine kinase: udk.
  Uridine => UMP. ITP + Uridine <=> IDP + UMP (R00970). Catalysed by uridine kinase: udk.
  Uridine <=> Uracil. Uridine + Orthophosphate <=> Uracil + alpha-D-Ribose 1-phosphate (R01876, EC 2.4.2.2, 2.4.2.3). Catalysed by uridine phosphorylase: udp (AREALGSMS7_04464); purine/pyrimidine-nucleoside phosphorylase: AREALGSMS7_00664.
  Uridine => UMP. dGTP + Uridine <=> dGDP + UMP (R01880). Catalysed by uridine kinase: udk.
  Uridine => UMP. dTTP + Uridine <=> dTDP + UMP (R02097). Catalysed by uridine kinase: udk.
  Uridine => UMP. dCTP + Uridine <=> dCDP + UMP (R02327). Catalysed by uridine kinase: udk.
  Uridine => UMP. dUTP + Uridine <=> dUDP + UMP (R02332). Catalysed by uridine kinase: udk.
  dUMP => Deoxyuridine. dUMP + H2O <=> Deoxyuridine + Orthophosphate (R02102, EC 3.1.3.5). Catalysed by 5'-nucleotidase: AREALGSMS7_04657; 5'/3'-nucleotidase: surE.
  Deoxyuridine => dUMP. ATP + Deoxyuridine <=> ADP + dUMP (R02099, EC 2.7.1.21). Catalysed by thymidine kinase: tdk (AREALGSMS7_01211).
  Deoxyuridine <=> Uracil. Deoxyuridine + Orthophosphate <=> Uracil + 2-Deoxy-D-ribose 1-phosphate (R02484, EC 2.4.2.3, 2.4.2.4). Catalysed by uridine phosphorylase: udp; thymidine phosphorylase: pdp (AREALGSMS7_02338).
  dTMP => Thymidine. dTMP + H2O <=> Thymidine + Orthophosphate (R01569, EC 3.1.3.5). Catalysed by 5'-nucleotidase: AREALGSMS7_04657; 5'/3'-nucleotidase: surE.
  Thymidine => dTMP. ATP + Thymidine <=> ADP + dTMP (R01567, EC 2.7.1.21). Catalysed by thymidine kinase: tdk.
  Thymidine <=> Thymine + 2-Deoxy-D-ribose 1-phosphate. Thymidine + Orthophosphate <=> Thymine + 2-Deoxy-D-ribose 1-phosphate (R01570, EC 2.4.2.2, 2.4.2.4). Catalysed by thymidine phosphorylase: pdp; purine/pyrimidine-nucleoside phosphorylase: AREALGSMS7_00664.
  dTTP => dTMP. dTTP + H2O <=> dTMP + Diphosphate (R11323, EC 3.6.1.-). Catalysed by nucleoside triphosphate pyrophosphatase: maf (AREALGSMS7_03867).
  UTP => UMP. UTP + H2O <=> UMP + Diphosphate (R00662, EC 3.6.1.-). Catalysed by nucleoside triphosphate pyrophosphatase: maf.
  CTP => CMP. CTP + H2O <=> CMP + Diphosphate (R00515, EC 3.6.1.-). Catalysed by nucleoside triphosphate pyrophosphatase: maf.
  Cytosine <=> Cytidine. Cytidine + Orthophosphate <=> Cytosine + alpha-D-Ribose 1-phosphate (R02296, EC 2.4.2.2). Catalysed by purine/pyrimidine-nucleoside phosphorylase: AREALGSMS7_00664.
  Cytidine => CMP. ATP + Cytidine <=> ADP + CMP (R00513, EC 2.7.1.48). Catalysed by uridine kinase: udk.
  CMP => Cytidine. CMP + H2O <=> Cytidine + Orthophosphate (R00511, EC 3.1.3.5). Catalysed by 5'-nucleotidase: AREALGSMS7_04657; 5'/3'-nucleotidase: surE.
  Cytidine => CMP. UTP + Cytidine <=> UDP + CMP (R00516). Catalysed by uridine kinase: udk.
  CMP <=> CDP. ATP + CMP <=> ADP + CDP (R00512, EC 2.7.4.25). Catalysed by CMP/dCMP kinase: cmk (AREALGSMS7_02829).
  dCMP => dUMP. dCMP + H2O <=> dUMP + Ammonia (R01663, EC 3.5.4.12). Catalysed by dCMP deaminase: AREALGSMS7_01549.
  dCMP => Deoxycytidine. dCMP + H2O <=> Deoxycytidine + Orthophosphate (R01664, EC 3.1.3.5). Catalysed by 5'-nucleotidase: AREALGSMS7_04657; 5'/3'-nucleotidase: surE.
  Deoxycytidine => dCMP. ATP + Deoxycytidine <=> ADP + dCMP (R01666, EC 2.7.1.74). Catalysed by deoxyadenosine/deoxycytidine kinase: dck (AREALGSMS7_00371).
  dCMP <=> dCDP. ATP + dCMP <=> ADP + dCDP (R01665, EC 2.7.4.25). Catalysed by CMP/dCMP kinase: cmk.
  2'-Deoxy-5-hydroxymethylcytidine-5'-diphosphate => 2'-Deoxy-5-hydroxymethylcytidine-5'-triphosphate. 2'-Deoxy-5-hydroxymethylcytidine-5'-diphosphate + ATP <=> 2'-Deoxy-5-hydroxymethylcytidine-5'-triphosphate + ADP (R00139, EC 2.7.4.6). Catalysed by nucleoside-diphosphate kinase: ndk.
  Deoxycytidine => Deoxyuridine. Deoxycytidine + H2O <=> Deoxyuridine + Ammonia (R02485, EC 3.5.4.5). Catalysed by cytidine deaminase: cdd (AREALGSMS7_00421).
  Cytidine => CMP. GTP + Cytidine <=> GDP + CMP (R00517, EC 2.7.1.48). Catalysed by uridine kinase: udk.
  Cytidine => CMP. dATP + Cytidine <=> dADP + CMP (R01548). Catalysed by uridine kinase: udk.
  Cytidine => Uridine. Cytidine + H2O <=> Uridine + Ammonia (R01878, EC 3.5.4.5). Catalysed by cytidine deaminase: cdd.
  Cytidine => CMP. dGTP + Cytidine <=> dGDP + CMP (R02091). Catalysed by uridine kinase: udk.
  Cytidine => CMP. dCTP + Cytidine <=> dCDP + CMP (R02371). Catalysed by uridine kinase: udk.
  Cytidine => CMP. dUTP + Cytidine <=> dUDP + CMP (R02372). Catalysed by uridine kinase: udk.
  3'-UMP => Uridine. 3'-UMP + H2O <=> Uridine + Orthophosphate (R01877, EC 3.1.3.6). Catalysed by 5'/3'-nucleotidase: surE.
  3'-CMP => Cytidine. 3'-CMP + H2O <=> Cytidine + Orthophosphate (R02370, EC 3.1.3.6). Catalysed by 5'/3'-nucleotidase: surE.

Modules complete in this genome
  Pyrimidine ribonucleotide biosynthesis, UMP => UDP/UTP,CDP/CTP (M00052)
  Deoxyribonucleotide biosynthesis, ADP/GDP/CDP/UDP => dATP/dGTP/dCTP/dUTP (M00053)
